# Phosphotransferase system (PTS) - Dechloromonas aromatica
KEGG pathway dar02060
Organism: Dechloromonas aromatica (Prokaryotes > Bacteria > Betaproteobacteria > Dechloromonas)
Genes are placed on KEGG's reference pathway by orthology. The organism may not use every step.
Class: Environmental Information Processing > Membrane transport

The phosphoenolpyruvate (PEP)-dependent phosphotransferase system (PTS) is a major mechanism used by bacteria for uptake of carbohydrates, particularly hexoses, hexitols, and disaccharides, where the source of energy is from PEP. The PTS consists of two general components, enzyme I (EI) and histidine phosphocarrier protein (HPr), and of membrane-bound sugar specific permeases (enzymes II). Each enzyme II (EII) complex consists of one or two hydrophobic integral membrane domains (domains C and D) and two hydrophilic domains (domains A and B). EII complexes may exist as distinct proteins or as a single multidomain protein. The PTS catalyzes the uptake of carbohydrates and their conversion into their respective phosphoesters during transport. There are four successive phosphoryl transfers in the PTS. Initial autophosphorylation of EI, using PEP as a substrate, is followed by transfer of the phosphoryl group from EI to HPr. EIIA catalyzes the self-phosphoryl transfer from HPr after which the phosphoryl group is transferred to histidine or cysteine residues of EIIB. The sugar is transported through the membrane-bound EIIC and is phosphorylated by the appropriate sugar-specific EIIB.

## Interactions and regulation (reference wiring, genes placed by orthology)
  Key: -> activation, -| inhibition, => induced expression, =| repressed expression, --- binding, -+- dissociation, ..> indirect effect, -/- lost interaction, ... state change.
  Daro_4084 [ptsI] -> Daro_4083 [ptsH] (phosphorylation)
  Daro_4083 [ptsH] -> Daro_4082 [manXa] (phosphorylation)
  Daro_4082 [manXa] is linked to D-Mannose 6-phosphate (relation type not given)
  D-Mannose is linked to Daro_4082 [manXa] (relation type not given)
  Nitrogen is linked to Daro_1083 [ptsN]/Daro_4147 [ptsN] (relation type not given)

## Genes
  Daro_4084: phosphoenolpyruvate--protein phosphotransferase [K08483; EC 2.7.3.9]
  Daro_4083: Phosphoryl transfer system, HPr [K02784]
  Daro_4082: PTS system fructose subfamily IIA component [K02793; EC 2.7.1.191]
  Daro_1083: PTS IIA-like nitrogen-regulatory protein PtsN [K02806; EC 2.7.1.-]
  Daro_4147: PTS IIA-like nitrogen-regulatory protein PtsN [K02806; EC 2.7.1.-]
